# RNA biosynthesis > RNA polymerase II-dependent transcription > transcription initiation > TFIIh basal transcription factor complex > core module

Organism: Ceratophyllum demersum
Source: MapMan bin assignment (PLAZA 5.0)

RNA biosynthesis > RNA polymerase II-dependent transcription > transcription initiation > TFIIh basal transcription factor complex > core module > component RAD3/XPD (1):
CDE06G0365

RNA biosynthesis > RNA polymerase II-dependent transcription > transcription initiation > TFIIh basal transcription factor complex > core module > component SSL1 (1):
- CDE04G2680

RNA biosynthesis > RNA polymerase II-dependent transcription > transcription initiation > TFIIh basal transcription factor complex > core module > component SSL2/XPB (1):
- CDE12G0607

RNA biosynthesis > RNA polymerase II-dependent transcription > transcription initiation > TFIIh basal transcription factor complex > core module > component TFB1 (2):
CDE07G1690, CDE04G2581

RNA biosynthesis > RNA polymerase II-dependent transcription > transcription initiation > TFIIh basal transcription factor complex > core module > component TFB2 (1):
- CDE01G0218

RNA biosynthesis > RNA polymerase II-dependent transcription > transcription initiation > TFIIh basal transcription factor complex > core module > component TFB4 (2):
- CDE06G0499
- CDE12G0551

RNA biosynthesis > RNA polymerase II-dependent transcription > transcription initiation > TFIIh basal transcription factor complex > core module > component TFB5 (1):
- CDE11G0364

Identifier: 15.3.3.5.1
Parent bin: RNA biosynthesis > RNA polymerase II-dependent transcription > transcription initiation > TFIIh basal transcription factor complex
Child terms with annotated genes: RNA biosynthesis > RNA polymerase II-dependent transcription > transcription initiation > TFIIh basal transcription factor complex > core module > component RAD3/XPD (1); RNA biosynthesis > RNA polymerase II-dependent transcription > transcription initiation > TFIIh basal transcription factor complex > core module > component SSL1 (1); RNA biosynthesis > RNA polymerase II-dependent transcription > transcription initiation > TFIIh basal transcription factor complex > core module > component SSL2/XPB (1); RNA biosynthesis > RNA polymerase II-dependent transcription > transcription initiation > TFIIh basal transcription factor complex > core module > component TFB1 (2); RNA biosynthesis > RNA polymerase II-dependent transcription > transcription initiation > TFIIh basal transcription factor complex > core module > component TFB2 (1); RNA biosynthesis > RNA polymerase II-dependent transcription > transcription initiation > TFIIh basal transcription factor complex > core module > component TFB4 (2); RNA biosynthesis > RNA polymerase II-dependent transcription > transcription initiation > TFIIh basal transcription factor complex > core module > component TFB5 (1)
